Reactions with no subsystem in unclassified Muribaculaceae (metagenomic species pangenome msp_1692) (part 1 of 3)
Subsystem of Gut microbiome atlas model msp_1692, a genome-scale metabolic model of unclassified Muribaculaceae (metagenomic species pangenome msp_1692). It holds 455 reactions.

- Phosphate + PPi → H2O + Triphosphate in the cytosol. Triphosphate phosphohydrolase (EC 3.6.1.25, 3.6.1.1), no gene assigned.
- AMP + H+ + Triphosphate ⇌ ADP + PPi in the cytosol. adenylate kinase (Inorganic triphosphate) (EC 2.7.4.3), no gene assigned.
- H2O + Adenosine 3-5-bisphosphate → Phosphate + AMP + H+ in the cytosol. Adenosine 3',5'-bisphosphate 3'(2')-phosphohydrolase (EC 3.1.3.7), no gene assigned.
- NH3 + S-Inosyl-L-homocysteine → H2O + S-Adenosyl-homocysteine + H+ in the cytosol. S-Adenosyl-L-homocysteine aminohydrolase (EC 3.5.4.28), no gene assigned.
- 2 S-Adenosyl-L-methionine + UroporphyrinogenIII ⇌ 2 S-Adenosyl-homocysteine + 4 H+ + Sirohydrochlorin in the cytosol. uroporphyrinogen methyltransferase (EC 2.1.1.107), no gene assigned.
- 2 S-Adenosyl-L-methionine + dTDP-3-amino-3,4,6-trideoxy-D-glucose ⇌ 2 S-Adenosyl-homocysteine + dTDP-alpha-D-desosamine in the cytosol. S-adenosyl-L-methionine:dTDP-3-amino-3,4,6-trideoxy-D-glucoseN-methyltransferase (dTDP-D-desosamine-forming) (EC 2.1.1.-), no gene assigned.
- Fe2+ + Sirohydrochlorin ⇌ 2 H+ + Siroheme in the cytosol. sirohydrochlorin ferrochelatase, no gene assigned.
- 54.613 H2O + 59.98 ATP + 0.001787 NAD + 4.5e-05 NADH + 0.000335 NADPH + 0.000112 NADP + 0.000168 CoA + 0.01128 NH3 + 0.000223 FAD + 0.000223 Pyridoxal phosphate + 0.000223 S-Adenosyl-L-methionine + 0.000279 Acetyl-CoA + 0.2557 L-Glutamate + 0.000223 Heme + 0.003008 Mn2+ + 0.5953 Glycine + 0.003008 Zn2+ + 0.4991 L-Alanine + 0.2091 GTP + 0.3334 L-Lysine + 0.2342 L-Aspartate + 0.000223 GSH + 0.00376 Sulfate + 0.2874 L-Arginine + 0.1298 CTP + 0.2557 L-Glutamine + 0.2097 L-Serine + 0.000223 TPP + 0.003008 Cu2+ + 0.1493 L-Methionine + 0.1401 UTP + 0.004512 Ca2+ + 0.05523 L-Tryptophan + 0.18 L-Phenylalanine + 0.134 L-Tyrosine + 3.1e-05 Malonyl-CoA + 9.8e-05 Succinyl-CoA + 0.08899 L-Cysteine + 0.000223 Tetrahydrofolate + 0.004512 Cl- + 0.4378 L-Leucine + 0.02481 dATP + 0.03327 Putrescine + 0.0921 L-Histidine + 0.000223 5-10-Methylenetetrahydrofolate + 0.2148 L-Proline + 0.2342 L-Asparagine + 0.003008 Co2+ + 0.4119 L-Valine + 0.2465 L-Threonine + 0.000223 10-Formyltetrahydrofolate + 0.000223 Chorismate + 0.000223 Riboflavin + 0.02561 dGTP + 0.007519 Mg + 0.006744 Spermidine + 0.2823 L-Isoleucine + 0.000223 5-Methyltetrahydrofolate + 0.02561 dCTP + 0.02481 TTP + 0.000223 Siroheme + 5.5e-05 Bactoprenyl diphosphate + 0.006767 Fe2+ + 0.006767 fe3 + 0.001345 two linked disacharide tripeptide murein units (uncrosslinked, middle of chain) + 0.000605 two disacharide linked murein units, tripeptide crosslinked tetrapeptide (A2pm->D-ala) (middle of chain) + 0.005381 two linked disacharide tetrapeptide murein units (uncrosslinked, middle of chain) + 0.005448 two disacharide linked murein units, tetrapeptide corsslinked tetrapeptide (A2pm->D-ala) (middle of chain) + 0.000673 three disacharide linked murein units (tetrapeptide crosslinked tetrapeptide (A2pm->D-ala) & tetrapeptide corsslinked tetrapeptide (A2pm->D-ala)) (middle of chain) → 59.81 ADP + 58.8062 Phosphate + 0.7498 PPi + 59.81 H+ + Biomass in the cytosol. Biomass_Bacteria, no gene assigned.
- ATP + D-Fructose → ADP + D-fructose-6-phosphate in the cytosol. ATP:D-fructose 6-phosphotransferase (EC 2.7.1.1, 2.7.1.4), no gene assigned.
- PPi + D-fructose-6-phosphate → Phosphate + H+ + D-fructose-1,6-bisphosphate in the cytosol. Pyrophosphate:D-fructose-6-phosphate 1-phosphotransferase (EC 2.7.1.90), no gene assigned.
- CTP + D-fructose-6-phosphate → CDP + D-fructose-1,6-bisphosphate in the cytosol. CTP:D-fructose-6-phosphate 1-phosphotransferase (EC 2.7.1.11), no gene assigned.
- UTP + D-fructose-6-phosphate → UDP + D-fructose-1,6-bisphosphate in the cytosol. UTP:D-fructose-6-phosphate 1-phosphotransferase (EC 2.7.1.11), no gene assigned.
- ITP + D-fructose-6-phosphate → IDP + D-fructose-1,6-bisphosphate in the cytosol. ITP:D-fructose-6-phosphate 1-phosphotransferase (EC 2.7.1.11), no gene assigned.
- AMP + ITP ⇌ ADP + IDP in the cytosol. adentylate kinase (ITP) (EC 2.7.4.3), no gene assigned.
- D-glucose-6-phosphate ⇌ D-fructose-6-phosphate in the cytosol. D-Glucose-6-phosphate ketol-isomerase (EC 5.3.1.9), no gene assigned.
- D-mannose-6-phosphate ⇌ D-fructose-6-phosphate in the cytosol. D-Mannose-6-phosphate ketol-isomerase (EC 5.3.1.8), no gene assigned.
- Inositol 1-phosphate ⇌ D-glucose-6-phosphate in the cytosol. 1L-myo-Inositol-1-phosphate lyase (isomerizing) (EC 5.5.1.4), no gene assigned.
- H2O + Glycerone-phosphate → Phosphate + H+ + Glycerone in the cytosol. Glycerone phosphate phosphohydrolase (alkaline optimum) (EC 3.1.3.1), no gene assigned.
- 2 S + Dethiobiotin → BIOT + H2S in the cytosol. Dethiobiotin:sulfur sulfurtransferase (EC 2.8.1.6), no gene assigned.
- ATP + H+ + BIOT + Apo-[acetyl-CoA carboxylase] → PPi + AMP + Holo-[acetyl-CoA carboxylase] in the cytosol. Biotin:apo-[acetyl-CoA:carbondioxide ligase (ADP-forming)] ligase (EC 6.3.4.15), no gene assigned.
- 2 S-Adenosyl-L-methionine + 2 H2S + Protein N6-(octanoyl)lysine → 2 L-Methionine + 2 5'-Deoxyadenosine + Protein N6-(lipoyl)lysine in the cytosol. protein N6-(octanoyl)lysine:sulfur sulfurtransferase (EC 2.8.1.8), no gene assigned.
- S-Adenosyl-L-methionine + Dihydroflavodoxin + [Formate C-acetyltransferase]-glycine ⇌ L-Methionine + 5'-Deoxyadenosine + Flavodoxin semiquinone + [Formate C-acetyltransferase]-glycin-2-yl radical in the cytosol. Formate acetyltransferase-glycine (EC 1.97.1.4), no gene assigned.
- NADH + Dulcose → NAD + 3 H+ + Galactose in the cytosol. D-Galactose:NAD+ 1-oxidoreductase (EC 1.1.1.21), no gene assigned.
- beta D-Galactose ⇌ Galactose in the cytosol. aldose-1-epimerase (EC 5.1.3.3), no gene assigned.
- NADPH + Dulcose → NADP + 3 H+ + Galactose in the cytosol. D-Galactose:NADP+ 1-oxidoreductase (EC 1.1.1.21), no gene assigned.
- H2O + Cystathionine ⇌ NH3 + Pyruvate + Homocysteine in the cytosol. Cystathionine L-homocysteine-lyase (deaminating) (EC 4.4.1.8), no gene assigned.
- CoA + Pyruvate + Oxidizedferredoxin → CO2 + Acetyl-CoA + H+ + Reducedferredoxin in the cytosol. rxn05938 (EC 1.2.7.1), no gene assigned.
- Acetyl-CoA + Maltose → CoA + Acetyl-maltose in the cytosol. Acetyl-CoA:maltose O-acetyltransferase (EC 2.3.1.79), no gene assigned.
- Acetyl-CoA + Bekanamycin → CoA + H+ + N6'-Acetylkanamycin-B in the cytosol. Acetyl-CoA:kanamycin-B N6'-acetyltransferase (EC 2.3.1.82), no gene assigned.
- Acetyl-CoA + beta-D-Galactoside → CoA + 6-Acetyl-beta-D-galactoside in the cytosol. Acyl-CoA:beta-D-galactoside 6-acetyltransferase (EC 2.3.1.18), no gene assigned.
- Acetyl-CoA + Carboxybiotin-carboxyl-carrier protein → Malonyl-CoA + Holo-[carboxylase] in the cytosol. Acetyl-CoA:carbon-dioxide ligase (ADP-forming) (EC 6.4.1.2), no gene assigned.
- ATP + H2CO3 + Holo-[carboxylase] ⇌ ADP + Phosphate + H+ + Carboxybiotin-carboxyl-carrier protein in the cytosol. biotin-carboxyl-carrier-protein:carbon-dioxide ligase (ADP-forming) (EC 6.3.4.14), no gene assigned.
- Acetyl-CoA + D-Glucose → CoA + 6-Acetyl-D-glucose in the cytosol. D-glucose O-acetyltransferase (EC 2.3.1.79), no gene assigned.
- Acetyl-CoA + Spermidine → CoA + H+ + N8-Acetylspermidine in the cytosol. Spermidine acetyltransferase (N8) (EC 2.3.1.57), no gene assigned.
- 2 Acetyl-CoA + Spermine → 2 CoA + 2 H+ + N1,N12-Diacetylspermine in the cytosol. Spermidine acetyltransferase (spermine) (EC 2.3.1.57), no gene assigned.
- NADP + H+ + Reducedferredoxin ⇌ NADPH + Oxidizedferredoxin in the cytosol. Ferredoxin:NADP+ oxidoreductase (EC 1.18.1.2), no gene assigned.
- 2 Oxidizedferredoxin + H2 → 2 H+ + 2 Reducedferredoxin in the cytosol. Reduced ferredoxin:H+ oxidoreductase (EC 1.12.7.2), no gene assigned.
- CO2 + H+ + Succinyl-CoA + Reducedferredoxin ⇌ CoA + 2-Oxoglutarate + Oxidizedferredoxin in the cytosol. 2-oxoglutarate synthase (rev) (EC 1.2.7.3), no gene assigned.
- 2-Oxoglutarate + 4-Hydroxy-L-glutamate ⇌ L-Glutamate + 4-Hydroxy-2-oxoglutarate in the cytosol. 4-Hydroxy-L-glutamate:2-oxoglutarate aminotransferase (EC 2.6.1.23, 2.6.1.1), no gene assigned.
- ATP + L-Glutamate + 10-Formyltetrahydrofolate → ADP + Phosphate + H+ + 10-Formyl-THF-L-glutamate in the cytosol. 10-Formyltetrahydrofolate:L-glutamate ligase (ADP-forming) (EC 6.3.2.12, 6.3.2.17), no gene assigned.
- ATP + L-Glutamate + 10-Formyl-THF-L-glutamate → ADP + Phosphate + H+ + 10-Formyl-THF-polyglutamate in the cytosol. 10-Formyltetrahydrofolyl L-glutamate:L-glutamate gamma-ligase (EC 6.3.2.17), no gene assigned.
- NADH + 2-Oxoglutarate + H+ → NAD + 2-Hydroxyglutarate in the cytosol. rxn11732 (EC 1.1.1.95), no gene assigned.
- CoA + 2-Oxobutyrate + Oxidizedferredoxin ⇌ CO2 + H+ + Propionyl-CoA + Reducedferredoxin in the cytosol. 2-oxobutanoate:ferredoxin 2-oxidoreductase (CoA-propionylating) (EC 1.2.7.1, 1.2.7.2), no gene assigned.
- CO2 + H+ + S-2-(Indol-3-yl)acetyl-CoA + Reducedferredoxin → CoA + Indolepyruvate + Oxidizedferredoxin in the cytosol. 3-(indol-3-yl)pyruvate:ferredoxin oxidoreductase (EC 1.2.7.8), no gene assigned.
- CoA + Pyruvate + FMN + H+ → CO2 + Acetyl-CoA + FMNH2 in the cytosol. PDH2 (EC 1.2.7.1), no gene assigned.
- 5-10-Methylenetetrahydrofolate + dUMP + FMNH2 ⇌ FMN + Tetrahydrofolate + dTMP in the cytosol. TMDSf (EC 2.1.1.45), no gene assigned.
- NAD + Tetrahydrofolate → NADH + 3 H+ + Folate in the cytosol. 5,6,7,8-Tetrahydrofolate:NAD+ oxidoreductase (EC 1.5.1.3), no gene assigned.
- NADP + Tetrahydrofolate → NADPH + 3 H+ + Folate in the cytosol. 5,6,7,8-Tetrahydrofolate:NADP+ oxidoreductase (EC 1.5.1.3), no gene assigned.
- Tetrahydrofolate + S-aminomethyldihydrolipoamide ⇌ NH3 + 5-10-Methylenetetrahydrofolate + Dihydrolipoamide in the cytosol. glycine-cleavage system (lipoamide) irreversible, mitochondrial (EC 2.1.2.10), no gene assigned.
- 5-10-Methylenetetrahydrofolate + FADH2 ⇌ FAD + 5-Methyltetrahydrofolate in the cytosol. 5-Methyltetrahyfrofolate:(acceptor) oxidoreductase (EC 1.5.1.20, 1.7.99.5), no gene assigned.
- NAD + Dihydrolipoamide ⇌ NADH + H+ + Lipoamide in the cytosol. Dihydrolipoamide:NAD+ oxidoreductase (EC 1.8.1.4), no gene assigned.
- Glycine + H+ + Lipoamide ⇌ CO2 + S-aminomethyldihydrolipoamide in the cytosol. glycine-cleavage complex (lipoamide), mitochondrial (EC 1.4.4.2), no gene assigned.
- Pyruvate + TTP ⇌ Phosphoenolpyruvate + dTDP in the cytosol. rxn90005 (EC 2.7.1.40), no gene assigned.
- H2O + S-Ribosylhomocysteine → D-Ribose + Homocysteine in the cytosol. S-(5-deoxy-D-ribos-5-yl)-L-homocysteine homocysteine-lyase (EC 4.4.1.21), no gene assigned.
- ATP + CELB → ADP + cellobiose 6-phoshate in the cytosol. ATP:cellobiose 6-phosphotransferase (EC 2.7.1.85), no gene assigned.
- H2O + cellobiose 6-phoshate → D-Glucose + D-glucose-6-phosphate in the cytosol. 6-Phospho-beta-D-glucosyl-(1,4)-D-gluxose glucohydrolase (EC 3.2.1.86), no gene assigned.
- Maltose + Maltohexaose ⇌ D-Glucose + Maltoheptaose in the cytosol. Amylomaltase (maltohexaose) (EC 2.4.1.25), no gene assigned.
- ATP + D-Glucose → ADP + beta-D-Glucose 6-phosphate in the cytosol. Glucokinase (EC 2.7.1.2), no gene assigned.
- H2O + alpha-Methyl-D-glucoside ⇌ D-Glucose + Methanol in the cytosol. beta-glucosidase (methyl-alpha-D-glucoside) (EC 3.2.1.21), no gene assigned.
- H2O + beta-Methylglucoside ⇌ D-Glucose + Methanol in the cytosol. beta-glucosidase (EC 3.2.1.21), no gene assigned.
- H2O + Protein glutamate methyl ester ⇌ H+ + Methanol + Protein glutamate in the cytosol. Protein-L-glutamate-O4-methyl-ester acylhydrolase (EC 3.1.1.61), no gene assigned.
- S-Adenosyl-L-methionine + Protein glutamate → S-Adenosyl-homocysteine + Protein glutamate methyl ester in the cytosol. S-Adenosyl-L-methionine:protein-L-glutamate O-methyltransferase (EC 2.1.1.80), no gene assigned.
- H2O + Lactose-6-phosphate → Phosphate + H+ + LACT in the cytosol. Lactose 6-phosphate galactohydrolase (EC 3.2.1.23), no gene assigned.
- H2O + LACT → D-Glucose + Galactose in the cytosol. Lactose galactohydrolase (EC 3.2.1.108, 3.2.1.23), no gene assigned.
- CTP + Sedoheptulose7-phosphate → CDP + Sedoheptulose 1,7-bisphosphate in the cytosol. CTP:Sedoheptulose 7-phosphate 1-phosphotransferase (EC 2.7.1.11), no gene assigned.
- UTP + Sedoheptulose7-phosphate → UDP + Sedoheptulose 1,7-bisphosphate in the cytosol. UTP:Sedoheptulose 7-phosphate 1-phosphotransferase (EC 2.7.1.11), no gene assigned.
- ITP + Sedoheptulose7-phosphate → IDP + Sedoheptulose 1,7-bisphosphate in the cytosol. ITP:Sedoheptulose 7-phosphate 1-phosphotransferase (EC 2.7.1.11), no gene assigned.
- H2O + Pyrimidine 5'-nucleotide → 3 H+ + ribose-5-phosphate + Pyrimidine in the cytosol. Pyrimidine-5'-nucleotide phosphoribo(deoxyribo)hydrolase (EC 3.2.2.10), no gene assigned.
- TPP + Sedoheptulose7-phosphate ⇌ ribose-5-phosphate + 2-(1,2-Dihydroxyethyl)-TPP in the cytosol. D-Sedoheptulose-7-phosphate:thiamin diphosphate (EC 2.2.1.1), no gene assigned.
- TPP + D-Xylulose5-phosphate ⇌ Glyceraldehyde3-phosphate + 2-(1,2-Dihydroxyethyl)-TPP in the cytosol. D-xylulose-5-phosphate:thiamin diphosphate (EC 2.2.1.1, 2.2.1.3), no gene assigned.
- Phosphate + H+ + Nebularine ⇌ Purine + Ribose 1-phosphate in the cytosol. Purine nucleoside:orthophosphate ribosyltransferase (EC 2.4.2.1), no gene assigned.
- NADPH + H+ + 5-Dehydroshikimate → NADP + Shikimate in the cytosol. Shikimate:NADP+ 5-oxidoreductase (EC 1.1.1.25), no gene assigned.
- H2O + Allantoin → H+ + Allantoate in the cytosol. Allantoin amidohydrolase (EC 3.5.2.5), no gene assigned.
- NADH + H+ + 2-Oxopropanal → NAD + Lactaldehyde in the cytosol. Lactaldehyde:NAD+ 1-oxidoreductase (EC 1.1.1.21), no gene assigned.
- NADPH + H+ + Lactaldehyde → NADP + 1,2-Propanediol in the cytosol. Propane-1,2-diol:NAD+ 1-oxidoreductase (EC 1.1.1.21), no gene assigned.
- CTP + N-Acylneuraminate → PPi + CMP-N-acylneuraminate in the cytosol. CTP:N-acylneuraminate cytidylyltransferase (EC 2.7.7.43), no gene assigned.
- H2O + D-O-Phosphoserine → Phosphate + H+ + D-Serine in the cytosol. D-O-Phosphoserine phosphohydrolase (EC 3.1.3.3), no gene assigned.
- dTDPglucose ⇌ dTDP-galactose in the cytosol. dTDPglucose 4-epimerase (EC 5.1.3.2), no gene assigned.
- H2O + 3'-Ribonucleotide → Phosphate + H+ + Ribonucleoside in the cytosol. 3'-Ribonucleotide phosphohydrolase (EC 3.1.3.6), no gene assigned.
- H2O + 2',3'-Cyclic nucleotide → Nucleoside 3'-phosphate in the cytosol. Nucleoside-2',3'-cyclic-phosphate 3'-nucleotidohydrolase (EC 3.1.4.16), no gene assigned.
- H2O + Galactosylglycerol → Glycerol + Galactose in the cytosol. Galactosylglycerol galactohydrolase (EC 3.2.1.23), no gene assigned.
- H2O + Digalactosylceramide → Galactose + Cerebroside in the cytosol. Digalactosylceramide galactohydrolase (EC 3.2.1.22), no gene assigned.
- H+ + L-Glutaminyl-peptide → NH3 + 5-Oxoprolyl-peptide in the cytosol. L-Glutaminyl-peptide gamma-gluramyltransferase (cyclizing) (EC 2.3.2.5), no gene assigned.
- H2O + N-Acetylmuramoyl-Ala ⇌ L-Alanine + N-Acetyl-D-muramoate in the cytosol. N-Acetylmuramoyl-Ala amidohydrolase (EC 3.5.1.28), no gene assigned.
- H2O + N-Acetylmuramoyl-Ala ⇌ L-Alanine + N-Acetylmuramate in the cytosol. N-Acetylmuramoyl-Ala amidohydrolase (EC 3.5.1.28), no gene assigned.
- Succinylbenzoyl-CoA → CoA + 1-4-Dihydroxy-2-naphthoate in the cytosol. O-Succinylbenzoyl-CoA 1,4-dihydroxy-2-naphthoate-lyase (EC 4.1.3.36), no gene assigned.
- H2O + Globoside → N-Acetyl-D-chondrosamine + Trihexosylceramide in the cytosol. Trihexosylceramide N-acetylhexosaminohydrolase (EC 3.2.1.52), no gene assigned.
- H2O + Glycodeoxycholate ⇌ Glycine + Deoxycholate in the cytosol. Glycodeoxycholate amidohydrolase (EC 3.5.1.24), no gene assigned.
- Glycine + H+ + L-Cysteine + D-Xylulose5-phosphate + O-Acetyl-L-homoserine → 3 H2O + CO2 + NH3 + Pyruvate + Acetate + GABA + 4-Methyl-5--2-phosphoethyl-thiazole in the cytosol. thiazole phosphate synthesis (xylulose 5-phosphate), yeast-specific, no gene assigned.
- H2O + Taurodeoxycholate ⇌ Taurine + Deoxycholate in the cytosol. Taurodeoxycholate amidohydrolase (EC 3.5.1.24), no gene assigned.
- H2O + ATP + Selenomethionine ⇌ Phosphate + PPi + Se-Adenosylselenomethionine in the cytosol. ATP:L-methione S-adenosyltransferase (EC 2.5.1.6), no gene assigned.
- NADPH + H+ + GDP-4-oxo-L-rhamnose → NADP + GDP-L-rhamnose in the cytosol. dTDP-6-deoxy-L-mannose:NADP+ 4-oxidoreductase (EC 1.1.1.133), no gene assigned.
- NAD + 5beta-Cholestane-3alpha,7alpha,26-triol ⇌ NADH + H+ + 3alpha,7alpha-Dihydroxy-5beta-cholestan-26-al in the cytosol. rxn03282 (EC 1.1.1.1), no gene assigned.
- ATP + NH3 + Undecaprenyl-diphospho-N-acetylmuramoyl--N-acetylglucosamine-L-ala-D-glu-meso-2-6-diaminopimeloyl-D-ala-D-ala → ADP + Phosphate + H+ + Undecaprenyl-diphospho-N-acetylmuramoyl-(N-acetylglucosamine)-L-alanyl-D-glutaminyl-meso-2,6-diaminopimeloyl-D-alanyl-D-alanine in the cytosol. Undecaprenyl-diphospho-N-acetylmuramoyl-(N-acetylglucosamine)- (EC 6.3.1.2), no gene assigned.
- H2O + GA1 → Galactose + GA2 in the cytosol. Gal-beta1->3GalNAc-beta1->4Gal-beta1->4Glc-beta1->1'Cer (EC 3.2.1.23), no gene assigned.
- H2O + GA2 → N-Acetyl-D-chondrosamine + LacCer in the cytosol. beta-D-Galactosyl-1,4-beta-D-glucosylceramide (EC 3.2.1.52), no gene assigned.
- H2O + GQ1 → Neu5Ac + GT1b in the cytosol. Acylneuraminyl hydrolase (EC 3.2.1.18), no gene assigned.
- H2O + GT1b → Neu5Ac + GD1b in the cytosol. rxn03467 (EC 3.2.1.18), no gene assigned.
- trans-3-Chloro-2-propene-1-ol → 2 H+ + 3-Chloroallyl aldehyde in the cytosol. rxn03548 (EC 1.1.1.1), no gene assigned.
- cis-3-Chloro-2-propene-1-ol → 2 H+ + 3-Chloroallyl aldehyde in the cytosol. rxn03549 (EC 1.1.1.1), no gene assigned.
- Undecaprenylphosphate + UDP-N-acetylmuramoyl-L-alanyl-D-glutamyl-L-lysyl-D-alanyl-D-alanine ⇌ UMP + N-acetylmuramoyl-L-alanyl-D-glutamyl-L-lysyl-D-alanyl-D-alanine-diphosphoundecaprenol in the cytosol. UDPMurAc(oyl-L-Ala-D-gamma-Glu-L-Lys-D-Ala-D-Ala):undecaprenyl- (EC 2.7.8.13), no gene assigned.
- UDP-N-acetylglucosamine + N-acetylmuramoyl-L-alanyl-D-glutamyl-L-lysyl-D-alanyl-D-alanine-diphosphoundecaprenol ⇌ UDP + Undecaprenyl-diphospho-N-acetylmuramoyl-(N-acetylglucosamine)-L-alanyl-D-glutamyl-L-lysyl-D-alanyl-D-alanine in the cytosol. UDP-N-acetylglucosamine-N-acetylmuramyl-(pentapeptide)pyrophosphoryl-undecaprenol N-acetylglucosamine transferase (EC 2.4.1.227), no gene assigned.
- ATP + NH3 + Undecaprenyl-diphospho-N-acetylmuramoyl-(N-acetylglucosamine)-L-alanyl-D-glutamyl-L-lysyl-D-alanyl-D-alanine → ADP + Phosphate + H+ + Undecaprenyl-diphospho-N-acetylmuramoyl-(N-acetylglucosamine)-L-alanyl-D-glutaminyl-L-lysyl-D-alanyl-D-alanine in the cytosol. Undecaprenyl-diphospho-N-acetylmuramoyl-(N-acetylglucosamine)- (EC 6.3.1.2), no gene assigned.
- dTDP-4-oxo-6-deoxy-D-glucose ⇌ dTDP-3-oxo-6-deoxy-D-glucose in the cytosol. rxn04286, no gene assigned.
- NADPH + H+ + GDP-4-keto-6-L-deoxygalactose → NADP + GDP-L-fucose in the cytosol. rxn04866 (EC 1.1.1.271), no gene assigned.
- Isopentenyldiphosphate + all trans Decaprenyl diphosphate → PPi + Bactoprenyl diphosphate in the cytosol. di-trans,poly-cis-decaprenyl-diphosphate:isopentenyl-diphosphate (EC 2.5.1.31), no gene assigned.
- Undecaprenyl-diphospho-N-acetylmuramoyl--N-acetylglucosamine-L-ala-D-glu-meso-2-6-diaminopimeloyl-D-ala-D-ala + two linked disacharide pentapeptide murein units (uncrosslinked, middle of chain) ⇌ Bactoprenyl diphosphate + three linked disacharide pentapeptide murein units (uncrosslinked, middle of chain) in the cytosol. murein polymerizing transglycosylase 2 (three linked units), no gene assigned.
- three linked disacharide pentapeptide murein units (uncrosslinked, middle of chain) ⇌ 2 D-Alanine + three disacharide linked murein units (pentapeptide crosslinked tetrapeptide (A2pm->D-ala) tetrapeptide corsslinked tetrapeptide (A2pm->D-ala)) (middle of chain) in the cytosol. murein crosslinking transpeptidase 1A:(A2pm->D-ala) (periplasm), no gene assigned.
- H2O + two disacharide linked murein units, pentapeptide crosslinked tetrapeptide (A2pm->D-ala) (middle of chain) ⇌ D-Alanine + two disacharide linked murein units, tetrapeptide corsslinked tetrapeptide (A2pm->D-ala) (middle of chain) in the cytosol. murein D,D-carboxypeptidase (murein5px4p) (periplasm) (EC 3.4.16.4), no gene assigned.
- H2O + three disacharide linked murein units (pentapeptide crosslinked tetrapeptide (A2pm->D-ala) tetrapeptide corsslinked tetrapeptide (A2pm->D-ala)) (middle of chain) ⇌ D-Alanine + three disacharide linked murein units (tetrapeptide crosslinked tetrapeptide (A2pm->D-ala) & tetrapeptide corsslinked tetrapeptide (A2pm->D-ala)) (middle of chain) in the cytosol. murein D,D-carboxypeptidase (murein5px4px4p) (periplasm) (EC 3.4.16.4), no gene assigned.
- H2O + two linked disacharide pentapeptide murein units (uncrosslinked, middle of chain) ⇌ D-Alanine + two linked disacharide pentapeptide and tetrapeptide murein units (uncrosslinked, middle of chain) in the cytosol. murein D,D-carboxypeptidase (murein5p5p) (periplasm) (EC 3.4.16.4), no gene assigned.
- H2O + two linked disacharide pentapeptide and tetrapeptide murein units (uncrosslinked, middle of chain) ⇌ D-Alanine + two linked disacharide tetrapeptide murein units (uncrosslinked, middle of chain) in the cytosol. murein D,D-carboxypeptidase (murein5p4p) (periplasm) (EC 3.4.16.4), no gene assigned.
- H2O + two linked disacharide pentapeptide and tripeptide murein units (uncrosslinked, middle of chain) ⇌ D-Alanine + two linked disacharide tetrapeptide and tripeptide murein units (uncrosslinked, middle of chain) in the cytosol. murein D,D-carboxypeptidase (murein5p3p) (periplasm) (EC 3.4.16.4), no gene assigned.
- H2O + two linked disacharide tetrapeptide murein units (uncrosslinked, middle of chain) ⇌ D-Alanine + two linked disacharide tetrapeptide and tripeptide murein units (uncrosslinked, middle of chain) in the cytosol. murein L,D-carboxypeptidase (murein4p4p) (periplasm) (EC 3.4.17.13), no gene assigned.
- H2O + two linked disacharide tetrapeptide and tripeptide murein units (uncrosslinked, middle of chain) ⇌ D-Alanine + two linked disacharide tripeptide murein units (uncrosslinked, middle of chain) in the cytosol. murein L,D-carboxypeptidase (murein4p3p) (periplasm) (EC 3.4.17.13), no gene assigned.
- H2O + two disacharide linked murein units, pentapeptide crosslinked tetrapeptide (A2pm->D-ala) (middle of chain) ⇌ two linked disacharide pentapeptide and tetrapeptide murein units (uncrosslinked, middle of chain) in the cytosol. murein D,D-endopeptidase (murein5px4p) (periplasm), no gene assigned.
- H2O + 5'-Ribonucleotide → Phosphate + H+ + Ribonucleoside in the cytosol. 5'-ribonucleotide phosphohydrolase (EC 3.1.3.5), no gene assigned.
- H2O + O2 + Prenyl-L-cysteine → H2O2 + L-Cysteine + Prenal in the cytosol. S-prenyl-L-cysteine:oxygen oxidoreductase (EC 1.8.3.5), no gene assigned.
- CTP + L-Cysteine + 4-phosphopantothenate → Phosphate + H+ + CDP + (R)-4'-Phosphopantothenoyl-L-cysteine in the cytosol. phosphopantothenate-cysteine ligase (EC 6.3.2.5), no gene assigned.
- ATP + CoA + H+ + fa1 → PPi + AMP + fa1coa in the cytosol. FACOAL140(ISO) (EC 6.2.1.3), no gene assigned.
- Glycerol-3-phosphate + 0.1 Palmitoyl-CoA + 0.03 strcoa + 0.03 Myristoyl-CoA + 0.07 fa11coa + 0.17 fa12coa + 0.01 fa1coa + 0.2 fa3coa + 0.34 fa4coa + 0.05 fa6coa ⇌ CoA + 0.01 1ag3p_BS in the cytosol. G3POA_BS (EC 2.3.1.15), no gene assigned.
- Glycerol-3-phosphate + 0.1 Palmitoyl-CoA + 0.03 strcoa + 0.03 Myristoyl-CoA + 0.07 Iso-C17:0 CoA + 0.17 Anteiso-C17:0 CoA + 0.01 Iso-C14:0 CoA + 0.2 Iso-C15:0 CoA + 0.34 Anteiso-C15:0 CoA + 0.05 Iso-C16:0 CoA ⇌ CoA + 0.01 1ag3p_BS in the cytosol. glycerol-3-phosphate O-acyltransferase (EC 2.3.1.15), no gene assigned.
- Glycerol-3-phosphate + fa1coa → CoA + 1-isotetradecanoyl-sn-glycerol 3-phosphate in the cytosol. isotetradecanoyl-glycerol-3-phosphate O-acyltransferase (EC 2.3.1.15), no gene assigned.
- fa1coa + 1-isotetradecanoyl-sn-glycerol 3-phosphate → CoA + 1,2-diisotetradecanoyl-sn-glycerol 3-phosphate in the cytosol. isotetradecanoyl-1-acylglycerol-3-phosphate O-acyltransferase (EC 2.3.1.51), no gene assigned.
- CTP + 1,2-diisotetradecanoyl-sn-glycerol 3-phosphate ⇌ PPi + CDP-1,2-diisotetradecanoylglycerol in the cytosol. isotetradecanoyl-phosphatidate cytidylyltransferase (EC 2.7.7.41), no gene assigned.
- L-Serine + CDP-1,2-diisotetradecanoylglycerol → CMP + H+ + Diisotetradecanoylphosphatidylserine in the cytosol. isotetradecanoyl-CDPdiacylglycerol-serine O-phosphatidyltransferase (EC 2.7.8.8), no gene assigned.
- Glycerol-3-phosphate + CDP-1,2-diisotetradecanoylglycerol → CMP + Diisotetradecanoylphosphatidylglycerophosphate in the cytosol. isotetradecanoyl-CDPdiacylglycerol:sn-glycerol-3-phosphate 3-phosphatidyltransferase (EC 2.7.8.5), no gene assigned.
- ATP + CoA + H+ + fa4 → PPi + AMP + fa4coa in the cytosol. FACOAL150(anteiso) (EC 6.2.1.3), no gene assigned.
- Glycerol-3-phosphate + fa4coa → CoA + 1-anteisopentadecanoyl-sn-glycerol 3-phosphate in the cytosol. anteisopentadecanoyl-glycerol-3-phosphate O-acyltransferase (EC 2.3.1.15), no gene assigned.
- fa4coa + 1-anteisopentadecanoyl-sn-glycerol 3-phosphate → CoA + 1,2-dianteisopentadecanoyl-sn-glycerol 3-phosphate in the cytosol. anteisopentadecanoyl-1-acylglycerol-3-phosphate O-acyltransferase (EC 2.3.1.51), no gene assigned.
- CTP + 1,2-dianteisopentadecanoyl-sn-glycerol 3-phosphate ⇌ PPi + CDP-1,2-dianteisopentadecanoylglycerol in the cytosol. anteisopentadecanoyl-phosphatidate cytidylyltransferase (EC 2.7.7.41), no gene assigned.
- L-Serine + CDP-1,2-dianteisopentadecanoylglycerol → CMP + H+ + Dianteisopentadecanoylphosphatidylserine in the cytosol. anteisopentadecanoyl-CDPdiacylglycerol-serine O-phosphatidyltransferase (EC 2.7.8.8), no gene assigned.
- Glycerol-3-phosphate + CDP-1,2-dianteisopentadecanoylglycerol → CMP + Dianteisopentadecanoylphosphatidylglycerophosphate in the cytosol. anteisopentadecanoyl-CDPdiacylglycerol:sn-glycerol-3-phosphate 3-phosphatidyltransferase (EC 2.7.8.5), no gene assigned.
- ATP + CoA + H+ + fa3 → PPi + AMP + fa3coa in the cytosol. FACOAL150(ISO) (EC 6.2.1.3), no gene assigned.
- Glycerol-3-phosphate + fa3coa → CoA + 1-isopentadecanoyl-sn-glycerol 3-phosphate in the cytosol. isopentadecanoyl-glycerol-3-phosphate O-acyltransferase (EC 2.3.1.15), no gene assigned.
- fa3coa + 1-isopentadecanoyl-sn-glycerol 3-phosphate → CoA + 1,2-diisopentadecanoyl-sn-glycerol 3-phosphate in the cytosol. isopentadecanoyl-1-acylglycerol-3-phosphate O-acyltransferase (EC 2.3.1.51), no gene assigned.
- CTP + 1,2-diisopentadecanoyl-sn-glycerol 3-phosphate ⇌ PPi + CDP-1,2-diisopentadecanoylglycerol in the cytosol. isopentadecanoyl-phosphatidate cytidylyltransferase (EC 2.7.7.41), no gene assigned.
- L-Serine + CDP-1,2-diisopentadecanoylglycerol → CMP + H+ + Diisopentadecanoylphosphatidylserine in the cytosol. isopentadecanoyl-CDPdiacylglycerol-serine O-phosphatidyltransferase (EC 2.7.8.8), no gene assigned.
- Glycerol-3-phosphate + CDP-1,2-diisopentadecanoylglycerol → CMP + Diisopentadecanoylphosphatidylglycerophosphate in the cytosol. isopentadecanoyl-CDPdiacylglycerol:sn-glycerol-3-phosphate 3-phosphatidyltransferase (EC 2.7.8.5), no gene assigned.
- ATP + CoA + H+ + fa6 → PPi + AMP + fa6coa in the cytosol. FACOAL160(ISO) (EC 6.2.1.3), no gene assigned.
- Glycerol-3-phosphate + fa6coa → CoA + 1-isohexadecanoyl-sn-glycerol 3-phosphate in the cytosol. isohexadecanoyl-glycerol-3-phosphate O-acyltransferase (EC 2.3.1.15), no gene assigned.
- fa6coa + 1-isohexadecanoyl-sn-glycerol 3-phosphate → CoA + 1,2-diisohexadecanoyl-sn-glycerol 3-phosphate in the cytosol. isohexadecanoyl-1-acylglycerol-3-phosphate O-acyltransferase (EC 2.3.1.51), no gene assigned.
- CTP + 1,2-diisohexadecanoyl-sn-glycerol 3-phosphate ⇌ PPi + CDP-1,2-diisohexadecanoylglycerol in the cytosol. isohexadecanoyl-phosphatidate cytidylyltransferase (EC 2.7.7.41), no gene assigned.
- L-Serine + CDP-1,2-diisohexadecanoylglycerol → CMP + H+ + Diisohexadecanoylphosphatidylserine in the cytosol. isohexadecanoyl-CDPdiacylglycerol-serine O-phosphatidyltransferase (EC 2.7.8.8), no gene assigned.
- Glycerol-3-phosphate + CDP-1,2-diisohexadecanoylglycerol → CMP + Diisohexadecanoylphosphatidylglycerophosphate in the cytosol. isohexadecanoyl-CDPdiacylglycerol:sn-glycerol-3-phosphate 3-phosphatidyltransferase (EC 2.7.8.5), no gene assigned.
- ATP + CoA + H+ + fa12 → PPi + AMP + fa12coa in the cytosol. FACOAL170(anteiso) (EC 6.2.1.3), no gene assigned.
- Glycerol-3-phosphate + fa12coa → CoA + 1-anteisoheptadecanoyl-sn-glycerol 3-phosphate in the cytosol. anteisoheptadecanoyl-glycerol-3-phosphate O-acyltransferase (EC 2.3.1.15), no gene assigned.